Hopanoid biosynthesis in Amycolatopsis saalfeldensis

Class: Secondary metabolite biosynthesis. Proteins placed by automatic annotation (unreviewed entries).

Other members. Genes: SAMN04489732_103352 (A0A1H8UML8)
